CDP-diacylglycerol biosynthesis in Geodermatophilus aquaeductus

Class: Phospholipid metabolism. Proteins placed by automatic annotation (unreviewed entries).

Sub-pathway: CDP-diacylglycerol from sn-glycerol 3-phosphate
Step 3 of 3: phosphatidate cytidylyltransferase (EC 2.7.7.41). Genes: SAMN06273567_10536 (A0A521EEM6)
  a 1,2-diacyl-sn-glycero-3-phosphate + CTP + H(+) = a CDP-1,2-diacyl-sn-glycerol + diphosphate [RHEA:16229]
